Organism: Winogradskyella flava. Proteins placed by automatic annotation (unreviewed entries).

Member: glutathione gamma-glutamate hydrolase (EC 3.4.19.13); gamma-glutamyltransferase (EC 2.3.2.2). Genes: ggt (H7F21_16815, A0A842IUC6)
  an S-substituted glutathione + H2O = an S-substituted L-cysteinylglycine + L-glutamate [RHEA:59468]
  an N-terminal (5-L-glutamyl)-[peptide] + an alpha-amino acid = 5-L-glutamyl amino acid + an N-terminal L-alpha-aminoacyl-[peptide] [RHEA:23904]
  glutathione + H2O = L-cysteinylglycine + L-glutamate [RHEA:28807]

Pathway: glutathione metabolism (sulfur metabolism) in Winogradskyella flava.
